DTDP-L-rhamnose biosynthesis in Allomeiothermus silvanus DSM 9946

Class: Carbohydrate biosynthesis. Proteins placed by automatic annotation (unreviewed entries).

Other members. Genes: Mesil_2753 (D7BCA1)
